Cofactor and Prosthetic Group Biosynthesis in Streptomyces kebangsaanensis SUK12
Subsystem of EMBL GEMs Streptomyces kebangsaanensis SUK12, a genome-scale metabolic model of Streptomyces kebangsaanensis SUK12. It holds 131 reactions and 129 genes.
The model file names no subsystems; reactions are grouped by the subsystem or pathway that their identifiers have in BiGG, VMH, KEGG or MetaCyc, so a group may be only a fragment of its pathway.

- Chorismate + L-Glutamine -> 4-amino-4-deoxychorismate + L-Glutamate in the cytosol. 4-amino-4-deoxychorismate synthase (EC 2.6.1.85), encoded by WP_073945692.1 and WP_073950646.1.
- 4-amino-4-deoxychorismate -> 4-Aminobenzoate + H+ + Pyruvate in the cytosol. 4-aminobenzoate synthase (EC 4.1.3.38), encoded by WP_073947307.1.
- 4-Aminobenzoate + 6-hydroxymethyl-dihydropterin pyrophosphate -> Dihydropteroate + Diphosphate in the cytosol. Dihydropteroate synthase (EC 2.5.1.15), encoded by WP_073947006.1 or WP_073947259.1.
- ATP + Dihydropteroate + L-Glutamate -> ADP + 7,8-Dihydrofolate + H+ + Phosphate in the cytosol. Dihydrofolate synthase (EC 6.3.2.17), encoded by WP_073946717.1.
- 7,8-Dihydrofolate + H+ + Nicotinamide adenine dinucleotide phosphate - reduced <-> Nicotinamide adenine dinucleotide phosphate + 5,6,7,8-Tetrahydrofolate in the cytosol. Dihydrofolate reductase (EC 1.5.1.3), encoded by WP_073949110.1.
- Glyceraldehyde 3-phosphate + H+ + Pyruvate -> CO2 + 1-deoxy-D-xylulose 5-phosphate in the cytosol. 1-deoxy-D-xylulose 5-phosphate synthase (EC 2.2.1.7), encoded by WP_073947156.1.
- 1-deoxy-D-xylulose 5-phosphate + H+ + Nicotinamide adenine dinucleotide phosphate - reduced -> 2-C-methyl-D-erythritol 4-phosphate + Nicotinamide adenine dinucleotide phosphate in the cytosol. 1-deoxy-D-xylulose reductoisomerase (EC 1.1.1.267), encoded by WP_073946000.1.
- 2-C-methyl-D-erythritol 4-phosphate + CTP + H+ -> 4-(cytidine 5'-diphospho)-2-C-methyl-D-erythritol + Diphosphate in the cytosol. 2-C-methyl-D-erythritol 4-phosphate cytidylyltransferase (EC 2.7.7.60), encoded by WP_073950909.1.
- 4-(cytidine 5'-diphospho)-2-C-methyl-D-erythritol + ATP -> 2-phospho-4-(cytidine 5'-diphospho)-2-C-methyl-D-erythritol + ADP + H+ in the cytosol. 4-(cytidine 5'-diphospho)-2-C-methyl-D-erythritol kinase (EC 2.7.1.148), encoded by WP_079189148.1.
- 2-phospho-4-(cytidine 5'-diphospho)-2-C-methyl-D-erythritol -> 2-C-methyl-D-erythritol 2,4-cyclodiphosphate + CMP in the cytosol. 2-C-methyl-D-erythritol 2,4-cyclodiphosphate synthase (EC 4.6.1.12), encoded by WP_073950907.1.
- 2-C-methyl-D-erythritol 2,4-cyclodiphosphate + Nicotinamide adenine dinucleotide - reduced -> 1-hydroxy-2-methyl-2-(E)-butenyl 4-diphosphate + H2O + Nicotinamide adenine dinucleotide in the cytosol. 2C-methyl-D-erythritol 2,4 cyclodiphosphate dehydratase, encoded by WP_073946019.1 or WP_073947917.1.
- H+ + 1-hydroxy-2-methyl-2-(E)-butenyl 4-diphosphate + Nicotinamide adenine dinucleotide - reduced -> Dimethylallyl diphosphate + H2O + Nicotinamide adenine dinucleotide in the cytosol. 1-hydroxy-2-methyl-2-(E)-butenyl 4-diphosphate reductase (dmpp) (EC 1.17.1.2), encoded by WP_073946251.1 or WP_073952477.1.
- Dimethylallyl diphosphate + Isopentenyl diphosphate -> Geranyl diphosphate + Diphosphate in the cytosol. Dimethylallyltranstransferase (EC 2.5.1.1), encoded by WP_073947914.1 or WP_073951580.1.
- Geranyl diphosphate + Isopentenyl diphosphate -> Farnesyl diphosphate + Diphosphate in the cytosol. Geranyltranstransferase (EC 2.5.1.10), encoded by WP_073946230.1 or WP_073947912.1 or WP_073951580.1.
- Farnesyl diphosphate + H2O + Protoheme -> Heme O + Diphosphate in the cytosol. Heme O synthase (EC 2.5.1.-), no gene assigned.
- Farnesyl diphosphate + 5 Isopentenyl diphosphate -> All-trans-Octaprenyl diphosphate + 5 Diphosphate in the cytosol. Octaprenyl pyrophosphate synthase (EC 2.5.1.90), encoded by WP_073951580.1.
- 1,4-Dihydroxy-2-naphthoate + H+ + All-trans-Octaprenyl diphosphate -> 2-Demethylmenaquinol 8 + CO2 + Diphosphate in the cytosol. 1,4-dihydroxy-2-naphthoate octaprenyltransferase (EC 2.5.1.74), encoded by WP_073951604.1 and WP_073951605.1.
- 2-Demethylmenaquinol 8 + S-Adenosyl-L-methionine -> S-Adenosyl-L-homocysteine + H+ + Menaquinol 8 in the cytosol. S-adenosylmethione:2-demthylmenaquinole methyltransferase (menaquinone 8) (EC 2.1.1.163), encoded by WP_073951220.1 or WP_073952796.1.
- Farnesyl diphosphate + 8 Isopentenyl diphosphate -> 8 Diphosphate + Undecaprenyl diphosphate in the cytosol. Undecaprenyl diphosphate synthase (EC 2.5.1, 2.5.1.31, 2.5.1.), encoded by WP_073952840.1.
- Isopentenyl diphosphate <-> Dimethylallyl diphosphate in the cytosol. Isopentenyl-diphosphate D-isomerase (EC 5.3.3.2), encoded by WP_073947879.1 or WP_073949006.1.
- H+ + 1-hydroxy-2-methyl-2-(E)-butenyl 4-diphosphate + Nicotinamide adenine dinucleotide - reduced -> H2O + Isopentenyl diphosphate + Nicotinamide adenine dinucleotide in the cytosol. 1-hydroxy-2-methyl-2-(E)-butenyl 4-diphosphate reductase (ipdp) (EC 1.17.1.2), encoded by WP_073946251.1 or WP_073952477.1.
- 1-deoxy-D-xylulose 5-phosphate + Nicotinamide adenine dinucleotide + O-Phospho-4-hydroxy-L-threonine -> CO2 + H+ + 2 H2O + Nicotinamide adenine dinucleotide - reduced + Pyridoxine 5'-phosphate + Phosphate in the cytosol. Pyridoxine 5'-phosphate synthase, no gene assigned.
- O2 + Pyridoxine 5'-phosphate -> Hydrogen peroxide + Pyridoxal 5'-phosphate in the cytosol. Pyridoxine 5'-phosphate oxidase (EC 1.4.3.5), encoded by WP_073946114.1 or WP_073946136.1.
- D-Alanine + Pyridoxal 5'-phosphate -> Pyridoxamine 5'-phosphate + Pyruvate in the cytosol. D-alanine transaminase, encoded by WP_073949235.1 or WP_079188948.1.
- H2O + Pyridoxamine 5'-phosphate -> Phosphate + Pyridoxamine in the cytosol. Hypothetical enyme (EC 3.1.3.74), no gene assigned.
- H2O + O2 + Pyridoxamine 5'-phosphate -> Hydrogen peroxide + Ammonium + Pyridoxal 5'-phosphate in the cytosol. Pyridoxamine 5'-phosphate oxidase (EC 1.4.3.5), encoded by WP_073946114.1.
- L-Alanine + Pyridoxal 5'-phosphate -> Pyridoxamine 5'-phosphate + Pyruvate in the cytosol. Alanine transaminase, encoded by WP_073949235.1 or WP_079188948.1.
- H2O + Pyridoxal 5'-phosphate -> Phosphate + Pyridoxal in the cytosol. Pyridoxal 5-phosphate phosphatase (EC 3.1.3.74), encoded by WP_073951582.1 or WP_073951711.1.
- ATP + Pyridoxal -> ADP + H+ + Pyridoxal 5'-phosphate in the cytosol. Pyridoxal kinase (EC 2.7.1.35), no gene assigned.
- H2O + Pyridoxine 5'-phosphate -> Phosphate + Pyridoxine in the cytosol. Pyridoxine 5-phosphate phosphatase (EC 3.1.3.74), encoded by WP_073951582.1.
- ATP + Pyridoxine -> ADP + H+ + Pyridoxine 5'-phosphate in the cytosol. Pyridoxine kinase (EC 2.7.1.35), no gene assigned.
- ATP + L-Cysteine + 1-deoxy-D-xylulose 5-phosphate + L-Tyrosine -> 4-Methyl-5-(2-phosphoethyl)-thiazole + L-Alanine + AMP + CO2 + H+ + H2O + Diphosphate + 4-Hydroxy-benzyl alcohol in the cytosol. Thiazole phosphate synthesis, encoded by WP_073952562.1 or WP_073952564.1.
- 2-Methyl-4-amino-5-hydroxymethylpyrimidine diphosphate + 4-Methyl-5-(2-phosphoethyl)-thiazole + H+ -> Diphosphate + Thiamin monophosphate in the cytosol. Thiamine-phosphate diphosphorylase (EC 2.5.1.3), encoded by WP_073950210.1 or WP_073952558.1.
- ATP + Thiamin monophosphate -> ADP + Thiamine diphosphate in the cytosol. Thiamine-phosphate kinase (EC 2.7.4.16), encoded by WP_073950208.1.
- H2O + Thiamine diphosphate -> H+ + Phosphate + Thiamin monophosphate in the cytosol. Thiamin pyrophosphatase (EC 3.6.1.15), encoded by WP_073946276.1.
- 2 H2O + Thiamine diphosphate -> H+ + 2 Phosphate + Thiamin in the cytosol. Acidphosphatase (EC 3.1.3.2), encoded by WP_073947897.1.
- ATP + Thiamin -> ADP + H+ + Thiamin monophosphate in the cytosol. Thiamine kinase (EC 2.7.1.89), encoded by WP_073947766.1.
- ATP + L-Cysteine + L-Glutamate -> ADP + Gamma-L-Glutamyl-L-cysteine + H+ + Phosphate in the cytosol. Gamma-glutamylcysteine synthetase (EC 6.3.2.2), encoded by WP_073946398.1.
- ATP + Gamma-L-Glutamyl-L-cysteine + Glycine -> ADP + Reduced glutathione + H+ + Phosphate in the cytosol. Glutathione synthetase (EC 6.3.2.3), no gene assigned.
- Oxidized glutathione + H+ + Nicotinamide adenine dinucleotide phosphate - reduced <-> 2 Reduced glutathione + Nicotinamide adenine dinucleotide phosphate in the cytosol. Glutathione oxidoreductase (EC 1.8.1.7), no gene assigned.
- ATP + L-Glutamate + TRNA (Glu) -> AMP + L-Glutamyl-tRNA(Glu) + Diphosphate in the cytosol. Glutamyl-tRNA synthetase (EC 6.1.1.24), no gene assigned.
- L-Glutamyl-tRNA(Glu) + H+ + Nicotinamide adenine dinucleotide phosphate - reduced -> L-Glutamate 1-semialdehyde + Nicotinamide adenine dinucleotide phosphate + TRNA (Glu) in the cytosol. Glutamyl-tRNA reductase (EC 1.2.1.70), encoded by WP_073951641.1.
- L-Glutamate 1-semialdehyde <-> 5-Amino-4-oxopentanoate in the cytosol. Glutamate-1-semialdehyde aminotransferase (EC 5.4.3.8), encoded by WP_073949924.1 or WP_073951614.1.
- 2 5-Amino-4-oxopentanoate -> H+ + 2 H2O + Porphobilinogen in the cytosol. Porphobilinogen synthase (EC 4.2.1.24), encoded by WP_073951634.1.
- H2O + 4 Porphobilinogen -> Hydroxymethylbilane + 4 Ammonium in the cytosol. Hydroxymethylbilane synthase (EC 4.3.1.8), encoded by WP_073949968.1 or WP_073951640.1.
- Hydroxymethylbilane -> H2O + Uroporphyrinogen III in the cytosol. Uroporphyrinogen-III synthase (EC 4.2.1.75), encoded by WP_073951639.1.
- 2 S-Adenosyl-L-methionine + Uroporphyrinogen III -> 2 S-Adenosyl-L-homocysteine + Dihydrosirohydrochlorin + H+ in the cytosol. Uroporphyrinogen methyltransferase (EC 2.1.1.107), encoded by WP_073945686.1.
- Dihydrosirohydrochlorin + Nicotinamide adenine dinucleotide -> H+ + Nicotinamide adenine dinucleotide - reduced + Sirohydrochlorin in the cytosol. Sirohydrochlorin dehydrogenase (NAD) (EC 1.3.1.76), encoded by WP_073945686.1.
- Fe2+ + Sirohydrochlorin -> 3 H+ + Siroheme in the cytosol. Sirohydrochlorin ferrochelatase (EC 4.99.1.4), encoded by WP_073945686.1.
- Dihydrosirohydrochlorin + Nicotinamide adenine dinucleotide -> H+ + Nicotinamide adenine dinucleotide - reduced + Sirohydrochlorin 2 in the cytosol. SHCHD3, encoded by WP_073945686.1.
- 4 H+ + Uroporphyrinogen III -> 4 CO2 + Coproporphyrinogen III in the cytosol. Uroporphyrinogen decarboxylase (uroporphyrinogen III) (EC 4.1.1.37), no gene assigned.
- Coproporphyrinogen III + 2 H+ + O2 -> 2 CO2 + 2 H2O + Protoporphyrinogen IX in the cytosol. Coproporphyrinogen oxidase (O2 required) (EC 1.3.3.3), encoded by WP_073946737.1 or WP_073946817.1.
- 1.5 O2 + Protoporphyrinogen IX -> 3 H2O + Protoporphyrin in the cytosol. Protoporphyrinogen oxidase (aerobic) (EC 1.3.3.4), encoded by WP_073948781.1 or WP_073950049.1.
- Fe2+ + Protoporphyrin -> 2 H+ + Protoheme in the cytosol. Ferrochelatase (EC 4.99.1.1), encoded by WP_073950424.1.
- 2 S-Adenosyl-L-methionine + Coproporphyrinogen III -> 2 CO2 + 2 5'-Deoxyadenosine + 2 L-Methionine + Protoporphyrinogen IX in the cytosol. Oxygen Independent coproporphyrinogen-III oxidase (EC 1.3.99.22), encoded by WP_073946817.1.
- 5'-Deoxyadenosine + H2O -> 5'-deoxyribose + Adenine in the cytosol. 5'-deoxyadenosine nuclosidase, no gene assigned.
- L-Glutamate + 2-Oxo-3-hydroxy-4-phosphobutanoate <-> 2-Oxoglutarate + O-Phospho-4-hydroxy-L-threonine in the cytosol. O-Phospho-4-hydroxy-L-threonine:2-oxoglutarate aminotransferase (EC 2.6.1.52), encoded by WP_073946098.1.
- H2O + O-Phospho-4-hydroxy-L-threonine -> 4-Hydroxy-L-threonine + Phosphate in the cytosol. 4-Hydroxy-L-threonine synthase (EC 4.2.3.1), encoded by WP_073948787.1.
- 4-Hydroxy-L-threonine + ATP -> ADP + H+ + O-Phospho-4-hydroxy-L-threonine in the cytosol. 4-Hydroxy-L-threonine kinase (EC 2.7.1), no gene assigned.
- 2-Demethylmenaquinone 8 + S-Adenosyl-L-methionine -> S-Adenosyl-L-homocysteine + H+ + Menaquinone 8 in the cytosol. S-adenosylmethione:2-demethylmenaquinone methyltransferase, encoded by WP_073952099.1 or WP_073952796.1.
- 5-amino-1-(5-phospho-D-ribosyl)imidazole + H2O -> 4-Amino-2-methyl-5-phosphomethylpyrimidine + 2 Formate + 4 H+ in the cytosol. 4-amino-2-methyl-5-phosphomethylpyrimidine synthetase, encoded by WP_073951707.1.
- 4-Amino-2-methyl-5-phosphomethylpyrimidine + ATP -> 2-Methyl-4-amino-5-hydroxymethylpyrimidine diphosphate + ADP in the cytosol. Phosphomethylpyrimidine kinase (EC 2.7.4.7), encoded by WP_073950210.1.
- 2-Methyl-4-amino-5-hydroxymethylpyrimidine diphosphate + H2O -> 4-Amino-2-methyl-5-phosphomethylpyrimidine + H+ + Phosphate in the cytosol. 2-Methyl-4-amino-5-hydroxymethylpyrimidine diphosphatase, encoded by WP_073946276.1.
- 5-amino-1-(5-phospho-D-ribosyl)imidazole + H2O + Nicotinamide adenine dinucleotide -> 4-Amino-2-methyl-5-phosphomethylpyrimidine + 2 Formate + 3 H+ + Nicotinamide adenine dinucleotide - reduced in the cytosol. 4-amino-2-methyl-5-phosphomethylpyrimidine synthetase, encoded by WP_073951707.1.
- 5-Amino-6-(5'-phosphoribosylamino)uracil + H+ + Nicotinamide adenine dinucleotide phosphate - reduced -> 5-Amino-6-(5'-phosphoribitylamino)uracil + Nicotinamide adenine dinucleotide phosphate in the cytosol. 5-amino-6-(5-phosphoribosylamino)uracil reductase (EC 1.1.1.193), encoded by WP_079189243.1.
- 5-Amino-6-(5'-phosphoribitylamino)uracil + H2O -> 4-(1-D-Ribitylamino)-5-aminouracil + Phosphate in the cytosol. Pyrimidine phosphatase (EC 3.1.3.-), no gene assigned.
- 4-(1-D-Ribitylamino)-5-aminouracil + 3,4-dihydroxy-2-butanone 4-phosphate -> 6,7-Dimethyl-8-(1-D-ribityl)lumazine + 2 H2O + Phosphate in the cytosol. Riboflavin synthase (EC 2.5.1.78), encoded by WP_073945757.1 and WP_073945759.1.
- 2 6,7-Dimethyl-8-(1-D-ribityl)lumazine -> 4-(1-D-Ribitylamino)-5-aminouracil + Riboflavin in the cytosol. Riboflavin synthase (EC 2.5.1.9), encoded by WP_073945757.1 and WP_073945759.1.
- ATP + Riboflavin -> ADP + FMN + H+ in the cytosol. Riboflavin kinase (EC 2.7.1.26), encoded by WP_073947498.1 or WP_073949066.1.
- ATP + FMN + H+ -> Flavin adenine dinucleotide oxidized + Diphosphate in the cytosol. FMN adenylyltransferase (EC 2.7.7.2), encoded by WP_073949066.1.
- FMN + H+ + Nicotinamide adenine dinucleotide - reduced -> Reduced FMN + Nicotinamide adenine dinucleotide in the cytosol. FMN reductase (EC 1.5.1.42), encoded by WP_073945992.1 or WP_073951623.1 or WP_073952637.1.
- FMN + H+ + Nicotinamide adenine dinucleotide phosphate - reduced -> Reduced FMN + Nicotinamide adenine dinucleotide phosphate in the cytosol. FMN reductase (EC 1.5.1.39), encoded by WP_073945992.1 or WP_073951623.1.
- L-Aspartate + H+ -> Beta-Alanine + CO2 in the cytosol. Aspartate 1-decarboxylase (EC 4.1.1.15), encoded by WP_073948072.1 or WP_073948656.1 or WP_073952877.1.
- Beta-Alanine + ATP + (R)-Pantoate -> AMP + H+ + (R)-Pantothenate + Diphosphate in the cytosol. Pantothenate synthase (EC 6.3.2.1), encoded by WP_073946993.1 or WP_073948955.1.
- ATP + (R)-Pantothenate -> D-4'-Phosphopantothenate + ADP + H+ in the cytosol. Pantothenate kinase (EC 2.7.1.33), encoded by WP_073948311.1.
- D-4'-Phosphopantothenate + CTP + L-Cysteine -> N-((R)-4-Phosphopantothenoyl)-L-cysteine + CMP + H+ + Diphosphate in the cytosol. Phosphopantothenate-cysteine ligase (EC 6.3.2.5), encoded by WP_073945739.1 or WP_073951234.1 or WP_073952061.1.
- N-((R)-4-Phosphopantothenoyl)-L-cysteine + H+ -> CO2 + Pantetheine 4'-phosphate in the cytosol. Phosphopantothenoylcysteine decarboxylase (EC 4.1.1.36), encoded by WP_073945739.1 or WP_073951234.1 or WP_073952061.1.
- ATP + H+ + Pantetheine 4'-phosphate -> Dephospho-CoA + Diphosphate in the cytosol. Pantetheine-phosphate adenylyltransferase (EC 2.7.7.3), encoded by WP_073950215.1.
- ATP + Dephospho-CoA -> ADP + Coenzyme A + H+ in the cytosol. Dephospho-CoA kinase (EC 2.7.1.24), encoded by WP_073952475.1.
- L-Aspartate + Fumarate -> H+ + Iminoaspartate + Succinate in the cytosol. L-aspartate oxidase (EC 1.5.99), encoded by WP_073946992.1.
- Dihydroxyacetone phosphate + Iminoaspartate -> 2 H2O + Phosphate + Quinolinate in the cytosol. Quinolinate synthase (EC 2.5.1.72), encoded by WP_073946612.1.
- 2 H+ + 5-Phospho-alpha-D-ribose 1-diphosphate + Quinolinate -> CO2 + Nicotinate D-ribonucleotide + Diphosphate in the cytosol. Nicotinate-nucleotide diphosphorylase (carboxylating) (EC 2.4.2.19), encoded by WP_073946991.1.
- Dethiobiotin + 2 Sulfur <-> Biotin + Hydrogen sulfide in the cytosol. Biotin synthase (EC 2.8.1.6), encoded by WP_073946750.1.
- ATP + Cobinamide + H+ <-> Adenosyl cobinamide + Inorganic triphosphate in the cytosol. Cobinamide adenyltransferase (EC 2.5.1.17), encoded by WP_073952347.1.
- ATP + Cob(I)alamin + H+ <-> Adenosylcobalamin + Inorganic triphosphate in the cytosol. Cob(I)alamin adenosyltransferase (EC 2.5.1.17), encoded by WP_073952347.1.
- ATP + Cobinamide + H2O -> Adenosyl cobinamide + Phosphate + Diphosphate in the cytosol. Cobinamide adenyltransferase, no gene assigned.
- ATP + Cob(I)alamin + H2O -> Adenosylcobalamin + Phosphate + Diphosphate in the cytosol. Cob(I)alamin adenosyltransferase (EC 2.5.1.17), no gene assigned.
- D-Ribulose 5-phosphate -> 3,4-dihydroxy-2-butanone 4-phosphate + Formate + H+ in the cytosol. 3,4-Dihydroxy-2-butanone-4-phosphate synthase (EC 4.1.99.12), encoded by WP_073948114.1.
- D-Erythrose 4-phosphate + H2O + Nicotinamide adenine dinucleotide <-> 4-Phospho-D-erythronate + 2 H+ + Nicotinamide adenine dinucleotide - reduced in the cytosol. Erythrose 4-phosphate dehydrogenase (EC 1.2.1.72), encoded by WP_073952431.1.
- 4-Phospho-D-erythronate + Nicotinamide adenine dinucleotide <-> H+ + Nicotinamide adenine dinucleotide - reduced + 2-Oxo-3-hydroxy-4-phosphobutanoate in the cytosol. Erythronate 4-phosphate (4per) dehydrogenase (EC 1.1.1.290), no gene assigned.
- Flavin adenine dinucleotide oxidized + H+ + Nicotinamide adenine dinucleotide - reduced -> Flavin adenine dinucleotide reduced + Nicotinamide adenine dinucleotide in the cytosol. FAD reductase (EC 1.5.1.45), encoded by WP_073947351.1.
- ATP + GDP -> AMP + H+ + Guanosine 3',5'-bis(diphosphate) in the cytosol. GDP diphosphokinase (EC 2.7.6.5), no gene assigned.
- H2O + Guanosine 3',5'-bis(diphosphate) -> GDP + Diphosphate in the cytosol. Guanosine-3',5'-bis(diphosphate) 3'-diphosphatase (EC 3.1.7.2), encoded by WP_073949545.1.
- Reduced glutathione + H2O -> Cys-Gly + L-Glutamate in the periplasm. Glutathione hydralase (periplasmic) (EC 3.4.19, 3.4.19.13), encoded by WP_073948701.1.
- GTP + H2O -> 2-Amino-4-hydroxy-6-(erythro-1,2,3-trihydroxypropyl)dihydropteridine triphosphate + Formate + H+ in the cytosol. GTP cyclohydrolase I (EC 3.5.4.16), encoded by WP_073947011.1 or WP_073948151.1 or WP_079188894.1.
- 2-Amino-4-hydroxy-6-(erythro-1,2,3-trihydroxypropyl)dihydropteridine triphosphate + H2O -> Dihydroneopterin monophosphate + H+ + Diphosphate in the cytosol. Dihydroneopterin triphosphate pyrophosphatase (EC 3.6.1.67), encoded by WP_061915968.1 or WP_073947116.1 or WP_073947552.1 or WP_073951265.1 or WP_073951661.1 or WP_073952874.1.
- Dihydroneopterin monophosphate + H2O -> Dihydroneopterin + Phosphate in the cytosol. Dihydroneopterin monophosphate dephosphorylase (EC 3.6.1.-), encoded by WP_073947090.1 or WP_073948839.1 or WP_073951661.1.
- Dihydroneopterin <-> 6-hydroxymethyl dihydropterin + Glycolaldehyde in the cytosol. Dihydroneopterin aldolase reversible (EC 4.1.2.25), encoded by WP_073947008.1.
- 6-hydroxymethyl dihydropterin + ATP -> 6-hydroxymethyl-dihydropterin pyrophosphate + AMP + H+ in the cytosol. 6-hydroxymethyl-dihydropterin pyrophosphokinase (EC 2.7.6.3), encoded by WP_073947009.1.
- ATP + GTP -> AMP + Guanosine 3'-diphosphate 5'-triphosphate + H+ in the cytosol. GTP diphosphokinase (EC 2.7.6.5), encoded by WP_073945843.1.
- Guanosine 3'-diphosphate 5'-triphosphate + H2O -> GTP + Diphosphate in the cytosol. Guanosine 3'-diphosphate 5'-triphosphate 3'-diphosphatase (EC 3.1.7.2), encoded by WP_073949545.1.
- 4-Amino-5-hydroxymethyl-2-methylpyrimidine + ATP -> 4-Amino-2-methyl-5-phosphomethylpyrimidine + ADP + H+ in the cytosol. Hydroxymethylpyrimidine kinase (ATP) (EC 2.7.1.49), encoded by WP_073950210.1 or WP_073951952.1.
- Chorismate <-> Isochorismate in the cytosol. Isochorismate synthase (EC 5.4.4.2), no gene assigned.
- H2O + Isochorismate -> 2,3-Dihydro-2,3-dihydroxybenzoate + Pyruvate in the cytosol. Isochorismatase (EC 3.3.2.1), encoded by WP_073947817.1 or WP_073948242.1.
- 2,3-Dihydro-2,3-dihydroxybenzoate + Nicotinamide adenine dinucleotide <-> 2,3-Dihydroxybenzoate + H+ + Nicotinamide adenine dinucleotide - reduced in the cytosol. 2,3-dihydro-2,3-dihydroxybenzoate dehydrogenase (EC 1.3.1.28), encoded by WP_073947729.1 or WP_073948243.1 or WP_079189260.1.
- 2,3-Dihydroxybenzoate + ATP + H+ -> (2,3-Dihydroxybenzoyl)adenylate + Diphosphate in the cytosol. 2,3-dihydroxybenzoate adenylate synthase (EC 2.7.7.58), encoded by WP_079188985.1.
- 3 (2,3-Dihydroxybenzoyl)adenylate + 3 L-seryl-AMP -> 6 AMP + Enterochelin + 9 H+ in the cytosol. Enterochelin synthase, encoded by WP_073947375.1 or WP_073951274.1.
- 3 (2,3-Dihydroxybenzoyl)adenylate + 3 L-seryl-AMP -> 6 AMP + Enterochelin + 6 H+ in the cytosol. Enterochelin synthase, encoded by WP_073947375.1.
- 2,3-Dihydroxybenzoate + ATP -> (2,3-Dihydroxybenzoyl)adenylate + Diphosphate in the cytosol. 2,3-dihydroxybenzoate adenylate synthase (EC 2.7.7.58), encoded by WP_079188985.1.
- H+ + Octanoyl-ACP (n-C8:0ACP) -> Acyl carrier protein + Octanoate (protein bound) in the cytosol. Lipoyl(octanoyl) transferase, encoded by WP_073951782.1.
- [4Fe-4S] iron-sulfur cluster + 2 S-Adenosyl-L-methionine + H+ + Nicotinamide adenine dinucleotide + Octanoate (protein bound) -> [2Fe-2S] iron-sulfur cluster + 2 5'-Deoxyadenosine + 2 Fe2+ + Lipoate (protein bound) + 2 L-Methionine + Nicotinamide adenine dinucleotide - reduced in the cytosol. Lipoate synthase, encoded by WP_073951784.1.
- [2Fe-2S] iron-sulfur cluster + S-Adenosyl-L-methionine + Dethiobiotin -> [2Fe-1S] desulfurated iron-sulfur cluster + Biotin + 5'-Deoxyadenosine + H+ + L-Methionine in the cytosol. Biotin synthase, no gene assigned.
- [2Fe-1S] desulfurated iron-sulfur cluster + IscS with bound sulfur + IscU scaffold protein -> 4 H+ + IscS sulfur acceptor protein + IscU with bound [2Fe-2S] cluster in the cytosol. ISC [2Fe-2S] regeneration, encoded by WP_073952403.1 and WP_079189021.1.
- L-Cysteine + IscS sulfur acceptor protein -> L-Alanine + IscS with bound sulfur in the cytosol. ISC Cysteine desulfuration, encoded by WP_073947719.1 or WP_079189021.1.
- Flavin adenine dinucleotide reduced + 2 Fe2+ + 2 IscS with bound sulfur + IscU with bound [2Fe-2S] cluster -> Flavin adenine dinucleotide oxidized + 6 H+ + 2 IscS sulfur acceptor protein + IscU with two bound [2Fe-2S] clusters in the cytosol. ISC [2Fe-2S] Synthesis II, no gene assigned.
- Flavin adenine dinucleotide reduced + 2 H+ + IscU with two bound [2Fe-2S] clusters -> Flavin adenine dinucleotide oxidized + IscU with bound [4Fe-4S] cluster in the cytosol. ISC [4Fe-4S] Reduction, encoded by WP_073952403.1.
- 4 H+ + IscU with bound [4Fe-4S] cluster -> [4Fe-4S] iron-sulfur cluster + IscU scaffold protein in the cytosol. ISC [4Fe-4S] Transfer, encoded by WP_073946606.1 and WP_073952403.1.
- 4 H+ + IscU with bound [2Fe-2S] cluster -> [2Fe-2S] iron-sulfur cluster + IscU scaffold protein in the cytosol. ISC [2Fe-2S] Transfer, encoded by WP_073946606.1 and WP_073952403.1.
- 3-Methyl-2-oxobutanoate + H2O + 5,10-Methylenetetrahydrofolate -> 2-Dehydropantoate + 5,6,7,8-Tetrahydrofolate in the cytosol. 3-methyl-2-oxobutanoate hydroxymethyltransferase (EC 2.1.2.11), encoded by WP_073951835.1.
- 2-Dehydropantoate + H+ + Nicotinamide adenine dinucleotide phosphate - reduced -> Nicotinamide adenine dinucleotide phosphate + (R)-Pantoate in the cytosol. 2-dehydropantoate 2-reductase (EC 1.1.1.169), encoded by WP_073947746.1.
- H2O + Nicotinamide adenine dinucleotide -> AMP + 2 H+ + NMN in the cytosol. NAD diphosphatase (EC 3.6.1.9), encoded by WP_073947224.1 or WP_073947730.1.
- ATP + H+ + NMN -> Nicotinamide adenine dinucleotide + Diphosphate in the cytosol. Nicotinamide-nucleotide adenylyltransferase (EC 2.7.7.18), no gene assigned.
- H2O + NMN -> H+ + Nicotinamide + Alpha-D-Ribose 5-phosphate in the cytosol. NMN nucleosidase (EC 3.2.2.14), no gene assigned.
- H2O + Nicotinamide -> Nicotinate + Ammonium in the cytosol. Nicotinamidase (EC 3.5.1.19), encoded by WP_073946165.1.
- ATP + Nicotinamide adenine dinucleotide -> ADP + H+ + Nicotinamide adenine dinucleotide phosphate in the cytosol. NAD kinase (EC 2.7.1.23), encoded by WP_073946946.1 or WP_073948938.1.
- ATP + Deamino-NAD+ + Ammonium -> AMP + H+ + Nicotinamide adenine dinucleotide + Diphosphate in the cytosol. NAD synthase (nh3) (EC 6.3.1.5), encoded by WP_073951832.1.
- H2O + NMN -> Phosphate + N Ribosylnicotinamide C11H15N2O5 in the extracellular space. Nmn hydrolysis (EC 3.1.3.5), encoded by WP_073948153.1.
- ATP + N Ribosylnicotinamide C11H15N2O5 -> ADP + H+ + NMN in the cytosol. Ribosylnicotinamide kinase (EC 2.7.1.22), encoded by WP_073949115.1.
- ATP + H+ + L-Serine <-> Diphosphate + L-seryl-AMP in the cytosol. (L-seryl)adenylate synthase, encoded by WP_073947334.1.
- 2-Succinyl-6-hydroxy-2,4-cyclohexadiene-1-carboxylate -> H2O + O-Succinylbenzoate in the cytosol. O-succinylbenzoate-CoA synthase (EC 4.2.1.113), no gene assigned.
- ATP + Coenzyme A + O-Succinylbenzoate -> AMP + Diphosphate + O-Succinylbenzoyl-CoA in the cytosol. O-succinylbenzoate-CoA ligase (EC 6.2.1.26), encoded by WP_079189164.1.

Genes: WP_073946276.1, WP_073948787.1, WP_073947307.1, WP_073945692.1, WP_073950646.1, WP_073949235.1, WP_079188948.1, WP_073951220.1, WP_073952796.1, WP_073952099.1, WP_073951707.1, WP_079189243.1, WP_073948072.1, WP_073948656.1, WP_073952877.1, WP_073946992.1, WP_073946750.1, WP_073952347.1, WP_079189148.1, WP_073946737.1, WP_073946817.1, WP_073948114.1, WP_073947729.1, WP_073948243.1, WP_079189260.1, WP_079188985.1, WP_073949110.1, WP_073946717.1, WP_073951604.1, WP_073951605.1, WP_073947008.1, WP_073947006.1, WP_073947259.1, WP_073947914.1, WP_073951580.1, WP_073946251.1, WP_073952477.1, WP_073947090.1, WP_073948839.1, WP_073951661.1, WP_061915968.1, WP_073947116.1, WP_073947552.1, WP_073951265.1, WP_073952874.1, WP_073952475.1, WP_073947746.1, WP_073946000.1, WP_073947156.1, WP_073952431.1, WP_073947375.1, WP_073951274.1, WP_073947351.1, WP_073950424.1, WP_073949066.1, WP_073945992.1, WP_073951623.1, WP_073952637.1, WP_073949924.1, WP_073951614.1, WP_073949545.1, WP_073946398.1, WP_073951641.1, WP_073946230.1, WP_073947912.1, WP_073948701.1, WP_073947011.1, WP_073948151.1, WP_079188894.1, WP_073945843.1, WP_073949968.1, WP_073951640.1, WP_073950210.1, WP_073951952.1, WP_073947009.1, WP_073952403.1, WP_079189021.1, WP_073946606.1, WP_073947817.1, WP_073948242.1, WP_073947719.1, WP_073947879.1, WP_073949006.1, WP_073951782.1, WP_073951784.1, WP_073946019.1, WP_073947917.1, WP_073950907.1, WP_073950909.1, WP_073951835.1, WP_073947224.1, WP_073947730.1, WP_073946946.1, WP_073948938.1, WP_073951832.1, WP_073948153.1, WP_073946165.1, WP_073946991.1, WP_073946098.1, WP_073946993.1, WP_073948955.1, WP_073946114.1, WP_073946136.1, WP_073951582.1, WP_073948311.1, WP_073951634.1, WP_073945739.1, WP_073951234.1, WP_073952061.1, WP_073948781.1, WP_073950049.1, WP_073950215.1, WP_073951711.1, WP_073946612.1, WP_073947498.1, WP_073945757.1, WP_073945759.1, WP_073949115.1, WP_073947334.1, WP_073945686.1, WP_079189164.1, WP_073947897.1, WP_073952562.1, WP_073952564.1, WP_073947766.1, WP_073950208.1, WP_073952558.1, WP_073952840.1, WP_073951639.1